Organism: [Clostridium] hylemonae DSM 15053. Proteins placed by automatic annotation (unreviewed entries).

Sub-pathway: L-serine from 3-phospho-D-glycerate
Step 1 of 3: phosphoglycerate dehydrogenase (EC 1.1.1.95); 2-oxoglutarate reductase (EC 1.1.1.399). Genes: pdxB (CLOHYLEM_06585, C0C3C4)
  (2R)-3-phosphoglycerate + NAD(+) = 3-phosphooxypyruvate + NADH + H(+) [RHEA:12641]
  (R)-2-hydroxyglutarate + NAD(+) = 2-oxoglutarate + NADH + H(+) [RHEA:49612]
Step 2 of 3: phosphoserine transaminase (EC 2.6.1.52). Genes: serC (CLOHYLEM_06584, C0C3C3)
  O-phospho-L-serine + 2-oxoglutarate = 3-phosphooxypyruvate + L-glutamate [RHEA:14329]
  4-(phosphooxy)-L-threonine + 2-oxoglutarate = (R)-3-hydroxy-2-oxo-4-phosphooxybutanoate + L-glutamate [RHEA:16573]

Pathway: L-serine biosynthesis (amino-acid biosynthesis) in [Clostridium] hylemonae DSM 15053.
